Clusters of the STRING functional association network
Organism: Stenotrophomonas rhizophila

Ribonucleoside monophosphate biosynthetic process: purC, purD, purH, purA, AHY58414.1, AHY58526.1, AHY58552.1, carB, carA, pyrD, guaA, guaB, upp, purK, purE, pyrH, purT, purM, purN, pyrB, purF, purL, pyrE, pyrF
De novo IMP biosynthetic process, and De novo UMP biosynthetic process: purC, purD, purH, AHY58414.1, AHY58526.1, carB, carA, pyrD, purK, purE, purT, purM, purN, pyrB, purF, purL, pyrE, pyrF
De novo IMP biosynthetic process: purC, purD, purH, purK, purE, purT, purM, purN, purF, purL
De novo IMP biosynthetic process: purD, purH, purM, purN, purF
De novo UMP biosynthetic process: AHY58414.1, carB, carA, pyrD, pyrB
Mixed, incl. GMP biosynthesis, and Allosteric enzyme: purA, AHY58552.1, guaA, guaB, upp, pyrH
Valine, leucine and isoleucine biosynthesis, and TPP-binding enzyme, conserved site: ilvD, AHY57247.1, AHY57248.1, leuB, AHY57797.1, leuC, AHY57799.1, leuA, AHY57801.1, AHY57802.1, AHY57803.1, ilvC, AHY57969.1, AHY57970.1, AHY57971.1, AHY58956.1, AHY58957.1
Valine, leucine and isoleucine biosynthesis: ilvD, leuB, AHY57797.1, leuC, AHY57799.1, leuA, AHY57801.1, AHY57802.1, AHY57803.1, ilvC, AHY58956.1, AHY58957.1
Leucine biosynthesis, and Dehydratase family: ilvD, leuB, AHY57797.1, leuC, leuA, AHY57803.1
Sulfur amino acid metabolic process, and Purine-containing compound salvage: speE, speD, AHY57438.1, AHY57624.1, AHY57756.1, AHY57979.1, AHY58084.1, AHY58085.1, AHY58086.1, AHY58167.1, AHY58449.1, AHY58542.1, AHY58543.1, AHY58544.1, mtnA, mtnB, mtnD, mtnC, apt, metK, ahcY, metF, AHY60412.1, AHY60413.1, metE
Sulfur amino acid metabolic process, and One-carbon metabolism: AHY57624.1, AHY57979.1, AHY58084.1, AHY58085.1, AHY58086.1, AHY58449.1, AHY58542.1, AHY58543.1, AHY58544.1, metK, ahcY, metF, AHY60412.1, AHY60413.1, metE
Mixed, incl. S-methyltransferase activity, and Nodulation protein S (NodS): AHY58542.1, AHY58543.1, AHY58544.1, metK, metF, metE
Homoserine/serine acetyltransferase MetX-like, and Cys/Met metabolism, pyridoxal phosphate-dependent enzyme: AHY57979.1, AHY58084.1, AHY58085.1, AHY58086.1, AHY58449.1
Amino acid salvage, and Polyamine biosynthesis: speE, speD, mtnB, mtnD, mtnC
Citrate cycle (TCA cycle), and Glycolysis: AHY57331.1, AHY57333.1, pdhA, AHY57357.1, AHY57397.1, AHY57592.1, AHY57594.1, AHY57778.1, pfp, rpiA, gltA, AHY57894.1, gap, pgk, AHY57911.1, AHY57912.1, sucC, sucD, gcvT, gcvH, gcvP, AHY58253.1, tpiA, AHY58501.1, AHY58515.1, AHY58521.1, AHY58522.1, sucA, aspA, acnB, acnA, AHY59182.1, folD, AHY59441.1, AHY59442.1, sdhD, sdhC, AHY59445.1, pgi, eno, gpmA, AHY60072.1, AHY60090.1, mdh, prs, AHY60224.1, glyA, aceE, AHY60955.1, fbp
Citrate cycle (TCA cycle), and Glycine metabolic process: AHY57331.1, AHY57333.1, pdhA, AHY57397.1, AHY57592.1, AHY57594.1, AHY57778.1, gltA, sucC, sucD, gcvT, gcvH, gcvP, AHY58253.1, AHY58501.1, AHY58515.1, AHY58521.1, AHY58522.1, sucA, aspA, acnB, acnA, folD, AHY59441.1, AHY59442.1, sdhD, sdhC, AHY59445.1, AHY60072.1, AHY60090.1, mdh, prs, glyA, aceE, AHY60955.1
Mixed, incl. Lipoyl, and Oxidoreductase activity, acting on the aldehyde or oxo group of donors, disulfide as acceptor: AHY57331.1, AHY57333.1, pdhA, AHY57592.1, AHY57594.1, gcvT, gcvH, gcvP, AHY58253.1, AHY58515.1, AHY58521.1, AHY58522.1, sucA, folD, AHY59445.1, AHY60072.1, prs, glyA, aceE
Citrate cycle (TCA cycle), and Modified amino acid binding: AHY57331.1, AHY57333.1, pdhA, AHY57592.1, AHY57594.1, AHY58253.1, AHY58515.1, AHY58521.1, AHY58522.1, sucA, AHY59445.1, AHY60072.1, prs, aceE
Lipoyl, and Dehydrogenase, E1 component: AHY57331.1, AHY57333.1, pdhA, AHY57592.1, AHY57594.1, AHY58253.1, AHY58515.1, prs
Glycine catabolic process, and Tetrahydrofolate interconversion: gcvT, gcvH, gcvP, folD, glyA
Tricarboxylic acid cycle, and Malate metabolic process: AHY57397.1, AHY57778.1, gltA, sucC, sucD, AHY58501.1, aspA, acnB, acnA, AHY59441.1, AHY59442.1, sdhD, sdhC, AHY60090.1, mdh, AHY60955.1
Tricarboxylic acid cycle: AHY57778.1, gltA, sucC, sucD, AHY58501.1, acnB, AHY59441.1, AHY59442.1, sdhD, sdhC, mdh
Succinate dehydrogenase activity, and CoA-ligase: sucC, sucD, AHY59441.1, AHY59442.1, sdhD, sdhC
Malate metabolic process, and Citrate synthase: AHY57778.1, gltA, AHY58501.1, acnB, mdh
Glycolysis, and Pentose-phosphate shunt: AHY57357.1, pfp, rpiA, AHY57894.1, gap, pgk, AHY57911.1, AHY57912.1, tpiA, pgi, eno, AHY60224.1, fbp
Glycolysis: gap, pgk, AHY57911.1, tpiA, eno
Mixed, incl. Oxidoreductase activity, acting on the CH-NH2 group of donors, and Pyridine nucleotide-disulphide oxidoreductase: acsA, AHY57763.1, AHY57795.1, AHY58180.1, AHY58550.1, AHY58998.1, AHY59526.1, AHY60121.1, AHY60200.1, AHY60586.1, cobB, glnA, gltB, AHY60887.1
Mixed, incl. Glutamate synthase domain, and Pyridine nucleotide-disulphide oxidoreductase: AHY57763.1, AHY58180.1, AHY59526.1, AHY60121.1, AHY60200.1, gltB, AHY60887.1
Propionate metabolic process, and Citrate synthase: prpB, AHY58109.1, AHY58110.1, AHY58112.1, prpD
Mixed, incl. Fatty acid degradation, and Enoyl-CoA hydratase/isomerase: AHY57387.1, fadE, AHY58150.1, AHY58178.1, AHY58485.1, AHY58545.1, AHY59000.1, AHY59001.1, AHY59142.1, AHY59144.1, AHY59296.1, AHY59297.1, AHY59330.1, AHY59331.1, AHY59332.1, AHY59635.1, AHY59826.1, AHY60399.1, AHY60400.1, mmsB, AHY60699.1, AHY60700.1, AHY60701.1, AHY60702.1, AHY60703.1, AHY60746.1, AHY60782.1, AHY60784.1, AHY60822.1, AHY60828.1
Mixed, incl. Fatty acid degradation, and Enoyl-CoA hydratase/isomerase: fadE, AHY58150.1, AHY58178.1, AHY58545.1, AHY59144.1, AHY59296.1, AHY59297.1, AHY59330.1, AHY59331.1, AHY59332.1, AHY59635.1, AHY59826.1, AHY60399.1, AHY60400.1, mmsB, AHY60699.1, AHY60700.1, AHY60701.1, AHY60702.1, AHY60703.1, AHY60746.1, AHY60782.1, AHY60784.1, AHY60828.1
Fatty acid degradation, and Electron transfer flavoprotein domain: fadE, AHY58150.1, AHY58178.1, AHY58545.1, AHY59144.1, AHY59297.1, AHY59635.1, AHY59826.1, AHY60399.1, AHY60400.1, AHY60746.1, AHY60782.1, AHY60784.1, AHY60828.1
Electron transfer flavoprotein domain, and Acyl-CoA dehydrogenase, conserved site: AHY60399.1, AHY60400.1, AHY60746.1, AHY60782.1, AHY60784.1
Ribosome: rpmB, rpmG, rplM, rpmE2, rpmI, rplT, rpsR, rplI, AHY59021.1, infA, rpmJ, smpB, frr, rplS, rpsT, rpmA, rplU, rpmF, rplQ, rpsD, rpsM, secY, rplO, rpmD, rplR, rplF, rpsH, rpsN, rplE, rplX, rplN, rpsQ, rpmC, rplP, rplV, rpsS, rplB, rplW, rplD, rplC, fusA, rplL, rplJ, rplA, rplK, tuf-2, rplY, prfA, rpsU, rpmH
Enoyl-CoA hydratase/isomerase, and Thiolase, active site: AHY58178.1, AHY58545.1, AHY59144.1, AHY59635.1, AHY59826.1
Enoyl-CoA hydratase/isomerase, and 6-phosphogluconate dehydrogenase, NADP-binding: mmsB, AHY60699.1, AHY60700.1, AHY60701.1, AHY60702.1
Mixed, incl. AMP-binding enzyme C-terminal domain, and Manganese/iron superoxide dismutase: AHY57387.1, AHY58485.1, AHY59000.1, AHY59001.1, AHY59142.1, AHY60822.1
Ribosome: rpmB, rpmG, rplM, rpmE2, rpmI, rplT, rpsR, rplI, infA, rpmJ, rplS, rpsT, rpmA, rplU, rpmF, rplQ, rpsD, rpsM, secY, rplO, rpmD, rplR, rplF, rpsH, rpsN, rplE, rplX, rplN, rpsQ, rpmC, rplP, rplV, rpsS, rplB, rplW, rplD, rplC, fusA, rplL, rplJ, rplA, rplK, rplY, rpsU, rpmH
Mixed, incl. CoA-binding, and Magnesium ion transport: AHY57185.1, AHY57186.1, AHY57187.1, AHY58204.1, AHY59636.1, AHY60858.1
rRNA-binding: rplM, infA, rpsD, rpsM, secY, rplO, rpmD, rplR, rplF, rpsH, rpsN, rplE, rplX, rplN, rpsQ, rpmC, rplP, rplV, rpsS, rplB, rplW, rplD, rplC, rplJ, rplA
